EMBL GEMs Frankia casuarinae CcI3: Purine metabolism
Organism: Frankia casuarinae CcI3
3 reactions and 1 gene.
The model file names no subsystems; reactions are grouped by the subsystem or pathway that their identifiers have in BiGG, VMH, KEGG or MetaCyc, so a group may be only a fragment of its pathway.

1. Deoxyadenosine kinase, EC 2.7.1.76
   ATP + Deoxyadenosine => ADP + DAMP + H+  (cytosol)

2. Deoxyguanosine kinase, EC 2.7.1.113, 2.7.1.145, 2.7.1.74
   ATP + Deoxyguanosine => ADP + DGMP + H+  (cytosol)

3. Nucleoside diphosphate kinase  ATPIDP, EC 2.7.4.6
   ATP + IDP => ADP + ITP  (cytosol)
   Genes: WP_011435654.1